Short day regulated expression of florigens

Organism: Citrus clementina
Source: Plant Reactome R-CCL-8934108; GO: inflorescence development (GO:0010229)

Inferred computationally, by protein orthology, from the curated rice pathway; names of forms and residue numbers follow that pathway's proteins.

Part of: Inflorescence development

Steps, following the curated links (steps without a link are placed after those that make their inputs):

Step 1: Formation of LC2:VIL2 complex
Inputs: LOC18055632 + LOC18055774
Outputs: LC2:VIL2
Compartment: nucleoplasm
Where:
  LC2:VIL2 = complex of LOC18055632, LOC18055774

Step 2: Expression of LF
Outputs: LOC18037867
Compartment: nucleoplasm
Negative regulators: LC2:VIL2

Step 3: Expression of Hd1 under short day photoperiod
Outputs: Homologues of Hd1
Compartment: nucleoplasm
Negative regulators: LOC18037867
Where:
  Homologues of Hd1 = any of LOC18047447, LOC18039148
Followed by: step 4

Step 4: Expression of Ghd8 under short day photoperiod
Outputs: LOC18036966
Compartment: nucleoplasm
Activators (+): Homologues of Hd1

Step 5: Homodimerization of HAF1
Inputs: 2 Homologues of HAF1
Outputs: HAF1 homodimer
Compartment: nucleoplasm
Where:
  Homologues of HAF1 = any of LOC18035006, LOC18040272
  HAF1 homodimer = complex of 2 Homologues of HAF1

Step 6: Binding of HAF1 to Hd1
Inputs: HAF1 homodimer + Homologues of Hd1
Outputs: Hd1:HAF1
Compartment: nucleoplasm
Catalyst: HAF1 homodimer, ubiquitin protein ligase activity
Where:
  Hd1:HAF1 = complex of HAF1 homodimer, Homologues of Hd1

Step 7: Ubiquitin mediated degradation of Hd1
Inputs: Hd1:HAF1
Outputs: Homologues of Hd1 ubi
Compartment: nucleoplasm
Where:
  Homologues of Hd1 ubi = any of LOC18047447 {ubiquitinylated lysine}, LOC18039148 {ubiquitinylated lysine}

Step 8: Expression of COL13
Outputs: LOC18050165
Compartment: nucleoplasm
Activators (+): LOC18033413

Genes (10): LOC18033413, LOC18035006, LOC18036966, LOC18037867, LOC18039148, LOC18040272, LOC18047447, LOC18050165, LOC18055632, LOC18055774